One subsystem of KBase model GCF_000812185.1, a genome-scale metabolic model of Candidatus Nitrosopelagicus brevis: 4 reactions and 4 genes.
The model file names no subsystems; reactions are grouped by the subsystem or pathway that their identifiers have in BiGG, VMH, KEGG or MetaCyc, so a group may be only a fragment of its pathway.

reaction | equation | compartment | EC | gene rule | PMID
D-Glucitol:NAD+ 2-oxidoreductase | NAD + Sorbitol ⇌ NADH + H+ + D-Fructose | cytosol | 1.1.1.124, 1.1.1.138, 1.1.1.14 | T478_RS04390 | -
D-Mannose 6-phosphate 1,6-phosphomutase | D-mannose-6-phosphate ⇌ D-Mannose1-phosphate | cytosol | 5.4.2.8 | T478_RS01640 and glmM and T478_RS02280 | -
GTP:alpha-D-mannose-1-phosphate guanylyltransferase | GTP + D-Mannose1-phosphate ⇌ PPi + GDP-mannose | cytosol | 2.7.7.13 | T478_RS02280 | -
GDP-mannose mannophosphohydrolase | 2 H+ + GMP + D-Mannose1-phosphate → H2O + GDP-mannose | cytosol | 3.6.1.-, 3.6.1.21 | - | -

Subsystem: Fructose and mannose metabolism